A KEGG organism pathway
Organism: Fragaria vesca (woodland strawberry) (Eukaryotes > Plants > Eudicots > Rose family)
Projected from a reference pathway through KEGG orthologs, so not all of it need apply to this organism.

Interactions and regulation (reference wiring, genes placed by orthology):
- 101302666 [RAPTOR] binds 101310491 [MTOR].
- 101310491 [MTOR] binds 101303747 [MLST8].
- The complex of 101302666 [RAPTOR] + 101310491 [MTOR] + 101303747 [MLST8] inhibits the complex of 101307421 [ULK2] + 101311606 [ATG13]/101306759 [ATG13] + 101304642 [ATG11] + 101305269 [ATG101] by phosphorylation.
- The complex of 101302666 [RAPTOR] + 101310491 [MTOR] + 101303747 [MLST8] activates 101292350 [IGBP1].
- 101292350 [IGBP1] activates 101304078 [PPP2C] group (101304078 [PPP2C], 101300616 [PPP2C], 101310418 [PPP2C], 101293021 [PPP2C]).
- 101304078 [PPP2C] group inhibits the complex of 101307421 [ULK2] + 101311606 [ATG13]/101306759 [ATG13] + 101304642 [ATG11] + 101305269 [ATG101] by dephosphorylation.
- 101307421 [ULK2] activates 101311606 [ATG13]/101306759 [ATG13].
- 101311606 [ATG13]/101306759 [ATG13] binds 101305269 [ATG101] and 101304642 [ATG11].
- 101304642 [ATG11] binds 101305269 [ATG101].
- 101306129 [PIK3C3] activates 1-Phosphatidyl-D-myo-inositol by phosphorylation.
- 101291480 [ATG10L] activates 101296981 [ATG12].
- 101298130 [ATG5] binds 101296981 [ATG12].
- 101297538 [ATG16L1] binds the complex of 101296981 [ATG12] + 101298130 [ATG5].
- The complex of 101297538 [ATG16L1] + 101296981 [ATG12] + 101298130 [ATG5] indirectly activates 101298746 [GABARAP] group (101298746 [GABARAP], 101294146 [GABARAP], 101300001 [GABARAP], 101310120 [GABARAP], 101299844 [GABARAP], 101314269 [GABARAP], 101314899 [GABARAP], 101304513 [GABARAP]).
- The complex of 101297538 [ATG16L1] + 101296981 [ATG12] + 101298130 [ATG5] activates 101296322 [ATG3].
- 101296322 [ATG3] activates 101298746 [GABARAP] group.
- 101310180 [ATG4] activates 101298746 [GABARAP] group.
- 101310180 [ATG4] inhibits the complex of 101298746 [GABARAP] group + Phosphatidylethanolamine.
- 101292095 [ATG7] activates 101296981 [ATG12] and 101298746 [GABARAP] group.

Genes:
- 101302666: regulatory-associated protein of TOR 1 [K07204]
- 101310491: serine/threonine-protein kinase TOR [K07203; EC 2.7.11.1]
- 101303747: protein LST8 homolog [K08266]
- 101307421: serine/threonine-protein kinase atg1-like [K08269; EC 2.7.11.1]
- 101311606: autophagy-related protein 13 [K08331]
- 101306759: autophagy-related protein 13 [K08331]
- 101305269: uncharacterized LOC101305269 [K19730]
- 101304642: uncharacterized LOC101304642 [K08330]
- 101292350: PP2A regulatory subunit TAP46 [K17606]
- 101304078: serine/threonine-protein phosphatase PP2A catalytic subunit [K04382; EC 3.1.3.16]
- 101300616: serine/threonine-protein phosphatase PP2A catalytic subunit [K04382; EC 3.1.3.16]
- 101310418: serine/threonine-protein phosphatase PP2A catalytic subunit [K04382; EC 3.1.3.16]
- 101293021: serine/threonine-protein phosphatase PP2A-3 catalytic subunit [K04382; EC 3.1.3.16]
- 101305806: autophagy-related protein 9 [K17907]
- 101298502: uncharacterized LOC101298502 [K17906]
- 101295294: autophagy-related protein 18b [K17908]
- 101291752: beclin-1-like protein [K08334]
- 101306129: phosphatidylinositol 3-kinase, root isoform [K00914; EC 2.7.1.137]
- 101313919: probable serine/threonine-protein kinase vps15 [K08333; EC 2.7.11.1]
- 101296981: ubiquitin-like protein ATG12 [K08336]
- 101298130: autophagy protein 5 [K08339]
- 101297538: protein tipD [K17890]
- 101292095: ubiquitin-like modifier-activating enzyme atg7 [K08337]
- 101291480: ubiquitin-like-conjugating enzyme ATG10 [K17888]
- 101296322: autophagy-related protein 3 [K08343]
- 101298746: autophagy-related protein 8i-like [K08341]
- 101294146: autophagy-related protein 8C [K08341]
- 101300001: autophagy-related protein 8C-like [K08341]
- 101310120: autophagy-related protein 8f [K08341]
- 101299844: autophagy-related protein 8C [K08341]
- 101314269: autophagy-related protein 8i [K08341]
- 101314899: autophagy-related protein 8d-like [K08341]
- 101304513: autophagy-related protein 8f [K08341]
- 101310180: cysteine protease ATG4-like [K08342; EC 3.4.22.-]

Name of this pathway: Autophagy - other - Fragaria vesca (woodland strawberry)
KEGG pathway fve04136
Class: Cellular Processes > Transport and catabolism
